Organism: Brassica rapa
Source: MapMan bin assignment (PLAZA 5.0)

Genes assigned to this bin (4):
BraA02t05021Z BraA03t09789Z BraA04t17306Z BraA09t41163Z

MapMan bin: Lipid metabolism > fatty acid biosynthesis > plastidial fatty acid synthase (ptFAS) system > hydroxyacyl-ACP dehydratase (ptHD)
Identifier: 5.1.4.3
Parent bin: Lipid metabolism > fatty acid biosynthesis > plastidial fatty acid synthase (ptFAS) system
